anaerobic energy metabolism (invertebrates, cytosol) in Minicystis rosea
Subsystem of Minicystis-rosea (paromita98/RECONSTRUCTION-OF-GENOME-SCALE-METABOLIC-MODEL), a genome-scale metabolic model of Minicystis rosea. It holds 20 reactions and 6 genes.

1. L-Alanine:2-oxoglutarate aminotransferase (rxn00191_c0), EC 2.6.1.2
   2-Oxoglutarate + L-Alanine <-> Pyruvate + L-Glutamate  (cytosol)
   Genes: NZ_CP016211_1_4207570_4208757

2. L-Aspartate:2-oxoglutarate aminotransferase (rxn00260_c0), EC 2.6.1.1
   2-Oxoglutarate + L-Aspartate <-> L-Glutamate + Oxaloacetate  (cytosol)
   Genes: NZ_CP016211_1_1309306_1310451

3. L-Phenylalanine:2-oxoglutarate aminotransferase (rxn00493_c0), EC 2.6.1.1, 2.6.1.57, 2.6.1.27
   2-Oxoglutarate + L-Phenylalanine <-> L-Glutamate + Phenylpyruvate  (cytosol)
   Genes: NZ_CP016211_1_1309306_1310451

4. L-Tyrosine:2-oxoglutarate aminotransferase (rxn00527_c0), EC 2.6.1.1
   2-Oxoglutarate + L-Tyrosine <-> L-Glutamate + p-hydroxyphenylpyruvate  (cytosol)
   Genes: NZ_CP016211_1_1309306_1310451

5. L-Cysteine:2-oxoglutarate aminotransferase (rxn00647_c0), EC 2.6.1.1
   2-Oxoglutarate + L-Cysteine <-> L-Glutamate + Mercaptopyruvate  (cytosol)
   Genes: NZ_CP016211_1_1309306_1310451

6. L-Cysteate:2-oxoglutarate aminotransferase (rxn01757_c0), EC 2.6.1.1
   2-Oxoglutarate + L-Cysteate <-> L-Glutamate + 3-Sulfopyruvate  (cytosol)
   Genes: NZ_CP016211_1_1309306_1310451

7. 3-Sulfino-L-alanine:2-oxoglutarate aminotransferase (rxn01906_c0), EC 2.6.1.1
   2-Oxoglutarate + 3-Sulfinoalanine <-> L-Glutamate + 3-Sulfinopyruvate  (cytosol)
   Genes: NZ_CP016211_1_1309306_1310451

8. L-erythro-4-Hydroxyglutamate:2-oxoglutarate aminotransferase (rxn15507_c0), EC 2.6.1.1
   2-Oxoglutarate + (2S,4R)-2-amino-4-hydroxypentanedioate <-> L-Glutamate + (2R)-2-hydroxy-4-oxopentanedioate  (cytosol)
   Genes: NZ_CP016211_1_1309306_1310451

9. (S)-malate:NAD+ oxidoreductase (rxn00248_c0), EC 1.1.1.37
   NAD + L-Malate <-> H+ + NADH + Oxaloacetate  (cytosol)
   Genes: NZ_CP016211_1_13139502_13138576

10. GTP:oxaloacetate carboxy-lyase (adding GTP;phosphoenolpyruvate-forming) (rxn00305_c0), EC 4.1.1.32
   Oxaloacetate + GTP -> CO2 + Phosphoenolpyruvate + GDP  (cytosol)
   Genes: NZ_CP016211_1_4384917_4383142

11. ATP:pyruvate 2-O-phosphotransferase (rxn00148_c0), EC 2.7.1.40
   H+ + ADP + Phosphoenolpyruvate -> Pyruvate + ATP  (cytosol)
   Genes: NZ_CP016211_1_15496382_15497797

12. GTP:pyruvate 2-O-phosphotransferase (rxn00304_c0), EC 2.7.1.40
   H+ + Phosphoenolpyruvate + GDP -> Pyruvate + GTP  (cytosol)
   Genes: NZ_CP016211_1_15496382_15497797

13. CTP:pyruvate 2-O-phosphotransferase (rxn00411_c0), EC 2.7.1.40
   H+ + Phosphoenolpyruvate + CDP -> Pyruvate + CTP  (cytosol)
   Genes: NZ_CP016211_1_15496382_15497797

14. UTP:pyruvate 2-O-phosphotransferase (rxn00460_c0), EC 2.7.1.40
   H+ + UDP + Phosphoenolpyruvate -> Pyruvate + UTP  (cytosol)
   Genes: NZ_CP016211_1_15496382_15497797

15. ITP:pyruvate 2-O-phosphotransferase (rxn00517_c0), EC 2.7.1.40
   H+ + Phosphoenolpyruvate + IDP -> Pyruvate + ITP  (cytosol)
   Genes: NZ_CP016211_1_15496382_15497797

16. ITP:oxaloacetate carboxy-lyase (adding ITP; phosphoenolpyruvate-forming) (rxn00519_c0), EC 4.1.1.32
   Oxaloacetate + ITP -> CO2 + Phosphoenolpyruvate + IDP  (cytosol)
   Genes: NZ_CP016211_1_4384917_4383142

17. dATP:pyruvate 2-O-phosphotransferase (rxn00840_c0), EC 2.7.1.40
   H+ + Phosphoenolpyruvate + dADP -> Pyruvate + dATP  (cytosol)
   Genes: NZ_CP016211_1_15496382_15497797

18. dGTP:pyruvate 2-O-phosphotransferase (rxn01354_c0), EC 2.7.1.40
   H+ + Phosphoenolpyruvate + dGDP -> Pyruvate + dGTP  (cytosol)
   Genes: NZ_CP016211_1_15496382_15497797

19. NTP:pyruvate O2-phosphotransferase (rxn01667_c0), EC 2.7.1.40
   H+ + Phosphoenolpyruvate + NDP -> Pyruvate + NTP  (cytosol)
   Genes: NZ_CP016211_1_15496382_15497797

20. alanine racemase (rxn00283_c0), EC 5.1.1.10, 5.1.1.1
   L-Alanine <-> D-Alanine  (cytosol)
   Genes: NZ_CP016211_1_9609267_9608083

Genes: NZ_CP016211_1_15496382_15497797, NZ_CP016211_1_4207570_4208757, NZ_CP016211_1_13139502_13138576, NZ_CP016211_1_1309306_1310451, NZ_CP016211_1_9609267_9608083, NZ_CP016211_1_4384917_4383142